Organism: Zea mays NC350
Source: MaizeGDB_E2P2_NC350 E2P2 pathway table (computationally predicted pathway/genome database)

Steps:
1. UDP-N-acetyl-α-D-glucosamine + a (3R)-3-hydroxytetradecanoyl-[acp] => UDP-3-O-[(3R)-3-hydroxymyristoyl]-N-acetyl-α-D-glucosamine + a soluble [acyl-carrier protein] (EC 2.3.1.129)
   enzyme: acyl-[acyl-carrier-protein]--UDP-N-acetylglucosamine O-acyltransferase, encoded by Zm00036ab372810
2. UDP-3-O-[(3R)-3-hydroxymyristoyl]-N-acetyl-α-D-glucosamine + H2O => UDP-3-O-[(3R)-3-hydroxymyristoyl]-α-D-glucosamine + acetate (EC 3.5.1.108)
   enzyme: UDP-3-O-acyl-N-acetylglucosamine deacetylase, encoded by Zm00036ab009690
3. a (3R)-3-hydroxytetradecanoyl-[acp] + UDP-3-O-[(3R)-3-hydroxymyristoyl]-α-D-glucosamine => UDP-2-N,3-O-bis[(3R)-3-hydroxytetradecanoyl]-α-D-glucosamine + a soluble [acyl-carrier protein] + H+ (EC 2.3.1.191)
   enzyme: UDP-3-O-(3-hydroxymyristoyl)glucosamine N-acyltransferase, encoded by Zm00036ab316430
4. H2O + UDP-2-N,3-O-bis[(3R)-3-hydroxytetradecanoyl]-α-D-glucosamine => 2 H+ + lipid X (E. coli) + UMP (EC 3.6.1.54)
   no enzyme is linked to this step in the database
5. lipid X (E. coli) + UDP-2-N,3-O-bis[(3R)-3-hydroxytetradecanoyl]-α-D-glucosamine => lipid A disaccharide (E. coli) + UDP + H+ (EC 2.4.1.182)
   enzyme: lipid-A-disaccharide synthase, encoded by Zm00036ab157310
6. lipid A disaccharide (E. coli) + ATP => lipid IVA (E. coli) + ADP + H+ (EC 2.7.1.130)
   enzyme: tetraacyldisaccharide 4'-kinase, encoded by Zm00036ab031540

Genes (5): Zm00036ab372810, Zm00036ab009690, Zm00036ab316430, Zm00036ab157310, Zm00036ab031540

This is the pathway lipid IVA biosynthesis

Identifier: NAGLIPASYN-PWY
Synonyms: lipid-A-precursor biosynthesis (E. coli)
Pathway class: Lipid IVA Biosynthesis
Linked pathways: UDP-N-acetyl-α-D-glucosamine -> UDP-N-acetyl-D-glucosamine biosynthesis I; lipid IVA (E. coli) -> Kdo transfer to lipid IVA I; a (3R)-3-hydroxytetradecanoyl-[acp] -> palmitate biosynthesis II (bacteria and plants)
Evidence in the reference record: experimental

Summary (from the reference record of this pathway):
Lipid A is a major cell envelop component of Gram-negative bacteria. There is no evidence of existence of lipid A in plants. However many gene homologous of the pathway have been identified from the Arabidopsis genome. It suggests that plants may use a similar pathway in synthesizing structural-similar compounds.
